Organism: Burkholderia latens. Proteins placed by automatic annotation (unreviewed entries).

Sub-pathway: 3-deoxy-D-manno-octulosonate from D-ribulose 5-phosphate
Step 2 of 3: 3-deoxy-8-phosphooctulonate synthase (EC 2.5.1.55). Genes: kdsA (F7R21_25350, A0A6H9TFR0), kdsA (F7R21_04845, A0A6H9TUF2)
  D-arabinose 5-phosphate + phosphoenolpyruvate + H2O = 3-deoxy-alpha-D-manno-2-octulosonate-8-phosphate + phosphate [RHEA:14053]

Pathway: 3-deoxy-D-manno-octulosonate biosynthesis (carbohydrate biosynthesis) in Burkholderia latens.
